L-kynurenine degradation in Solibacillus silvestris StLB046

Class: Amino-acid degradation. Proteins placed by automatic annotation (unreviewed entries).

Sub-pathway: L-alanine and anthranilate from L-kynurenine
Step 1 of 1: kynureninase (EC 3.7.1.3). Genes: kynU (SSIL_1659, F2F7Y9)
  3-hydroxy-L-kynurenine + H2O = 3-hydroxyanthranilate + L-alanine + H(+) [RHEA:25143]
  L-kynurenine + H2O = anthranilate + L-alanine + H(+) [RHEA:16813]
